Organism: Scytalopus superciliaris. Proteins placed by automatic annotation (unreviewed entries).

Other members. Genes: Otc (SCYSUP_R07136, A0A7L1YN59)

Pathway: urea cycle (nitrogen metabolism) in Scytalopus superciliaris.
